L-valine degradation in Mycobacteroides chelonae

Class: Amino-acid degradation. Proteins placed by automatic annotation (unreviewed entries).

Member: 3-hydroxyisobutyrate dehydrogenase (EC 1.1.1.31). Genes: BKG84_05865 (A0A1S1KT97)
  3-hydroxy-2-methylpropanoate + NAD(+) = 2-methyl-3-oxopropanoate + NADH + H(+) [RHEA:17681]
